Pathway: Viral myocarditis - Equus asinus (ass)
KEGG pathway eai05416
Organism: Equus asinus (ass) (Eukaryotes > Animals > Mammals > Perissodactyla)
Projected from a reference pathway through KEGG orthologs, so not all of it need apply to this organism.
Class: Human Diseases > Cardiovascular disease

Interactions and regulation (reference wiring, genes placed by orthology)
Key: -> activation, -| inhibition, => induced expression, =| repressed expression, --- binding, -+- dissociation, ..> indirect effect, -/- lost interaction, ... state change.
LAMA2/LAMA1 --- DAG1
DAG1 --- DAG1
DAG1 --- DMD (missing interaction)
DAG1 --- the complex of SGCD + SGCG/SGCZ + SGCB + SGCA/SGCE
DMD --- ACTB/ACTG1/106842058 [ACTB_G1] (missing interaction)
106827315 [MHC2] group (106827315 [MHC2], 106830298 [MHC2], 106830306 [MHC2], 106830318 [MHC2], 106833849 [MHC2], 106834610 [MHC2], 106834611 [MHC2], 106834616 [MHC2], 106834617 [MHC2], 106834618 [MHC2], 106834623 [MHC2], 106834624 [MHC2], 106834625 [MHC2], 106834638 [MHC2], 123288219 [MHC2]) -> 106833872 [TRBV]/106842561 [TRBV]
CD55 -> FYN; ABL1/ABL2 (indirect effect)
FYN -> CAV1 (phosphorylation)
ABL1/ABL2 -> RAC1/RAC2/RAC3
SSPN --- the complex of SGCD + SGCG/SGCZ + SGCB + SGCA/SGCE
CAV3 --- NOS1
NOS1 --- the complex of SNTA1/SNTB2/SNTB1 + DTNA + DMD
CD40LG -> CD40
106825024 [MHC1] group (106825024 [MHC1], 106825025 [MHC1], 106825028 [MHC1], 106825489 [MHC1], 106827642 [MHC1], 106827644 [MHC1], 106827951 [MHC1], 106831871 [MHC1], 106831887 [MHC1], 106836238 [MHC1], 106836252 [MHC1], 106836370 [MHC1], 106841657 [MHC1], 106843523 [MHC1], 106848244 [MHC1], 123287556 [MHC1], 123287558 [MHC1], 123288256 [MHC1]) -> 106833872 [TRBV]/106842561 [TRBV]
CD80/CD86 -> CD28
ICAM1 -> ITGAL group (ITGAL, 106827902 [ITGB2], 106842975 [ITGB2], 123278215 [ITGB2])
CASP8 -> BID
BID -> CYCS/106826627 [CYC] (indirect effect)
CYCS/106826627 [CYC] -> CASP9
CASP9 -> CASP3

Genes
CASP3 (106830081): caspase-3 isoform X1 [K02187; EC 3.4.22.56]
CD40 (106843047): tumor necrosis factor receptor superfamily member 5 isoform X1 [K03160]
CD40LG (106825790): CD40 ligand [K03161]
EIF4G2 (106833053): eukaryotic translation initiation factor 4 gamma 2 [K03260]
EIF4G1 (106834511): eukaryotic translation initiation factor 4 gamma 1 isoform X5 [K03260]
EIF4G3 (106840013): eukaryotic translation initiation factor 4 gamma 3 isoform X22 [K03260]
CD55 (106835775): complement decay-accelerating factor isoform X10 [K04006]
RAC1 (106840518): ras-related C3 botulinum toxin substrate 1 isoform X1 [K04392]
CASP8 (106823493): caspase-8 [K04398; EC 3.4.22.61]
CASP9 (106828005): caspase-9 isoform X2 [K04399; EC 3.4.22.62]
CCND1 (106844248): G1/S-specific cyclin-D1 [K04503]
BID (106839441): BH3-interacting domain death agonist isoform X1 [K04726]
CD80 (106823733): T-lymphocyte activation antigen CD80 [K05412]
CD86 (106823736): T-lymphocyte activation antigen CD86 isoform X1 [K05413]
LAMA2 (106835371): laminin subunit alpha-2 isoform X1 [K05637]
LAMA1 (106838023): laminin subunit alpha-1 isoform X2 [K05637]
ACTB (106827323): actin, cytoplasmic 1 [K05692]
106842058: actin, cytoplasmic 2-like [K05692]
ACTG1 (106845778): actin, cytoplasmic 2 [K05692]
FYN (106847048): tyrosine-protein kinase Fyn isoform X1 [K05703; EC 2.7.10.2]
ITGAL (106831918): integrin alpha-L isoform X1 [K05718]
DAG1 (106830692): dystroglycan 1 [K06265]
CAV1 (106829272): caveolin-1 isoform X1 [K06278]
106827902: LOW QUALITY PROTEIN: integrin beta-2-like [K06464]
106842975: integrin beta-2 [K06464]
123278215: integrin beta-2-like isoform X1 [K06464]
CD28 (106828142): T-cell-specific surface glycoprotein CD28 isoform X1 [K06470]
ICAM1 (106841519): intercellular adhesion molecule 1 [K06490]
ABL1 (106845390): tyrosine-protein kinase ABL1 isoform X3 [K06619; EC 2.7.10.2]
106825024: HLA class I histocompatibility antigen, alpha chain G-like [K06751]
106825025: saoe class I histocompatibility antigen, A alpha chain-like [K06751]
106825028: LOW QUALITY PROTEIN: class I histocompatibility antigen, Gogo-B*0101 alpha chain-like [K06751]
106825489: patr class I histocompatibility antigen, B-2 alpha chain-like [K06751]
106827642: HLA class I histocompatibility antigen, alpha chain G-like isoform X1 [K06751]
106827644: saoe class I histocompatibility antigen, A alpha chain-like [K06751]
106827951: HLA class I histocompatibility antigen, alpha chain G-like isoform X9 [K06751]
106831871: LOW QUALITY PROTEIN: class I histocompatibility antigen, Gogo-OKO alpha chain [K06751]
106831887: HLA class I histocompatibility antigen, alpha chain G-like isoform X1 [K06751]
106836238: class I histocompatibility antigen, Gogo-B*0103 alpha chain-like [K06751]
106836252: patr class I histocompatibility antigen, A-2 alpha chain-like isoform X1 [K06751]
106836370: popy Class I histocompatibility antigen, A-1 alpha chain-like [K06751]
106841657: HLA class I histocompatibility antigen, A alpha chain-like isoform X1 [K06751]
106843523: patr class I histocompatibility antigen, A-2 alpha chain isoform X1 [K06751]
106848244: patr class I histocompatibility antigen, A-126 alpha chain-like isoform X4 [K06751]
123287556: LOW QUALITY PROTEIN: class I histocompatibility antigen, Gogo-OKO alpha chain-like [K06751]
123287558: saoe class I histocompatibility antigen, A alpha chain-like [K06751]
123288256: HLA class I histocompatibility antigen, alpha chain G-like [K06751]
106827315: mamu class II histocompatibility antigen, DR alpha chain [K06752]
106830298: boLa class II histocompatibility antigen, DQB*0101 beta chain-like [K06752]
106830306: SLA class II histocompatibility antigen, DQ haplotype D alpha chain-like [K06752]
106830318: DLA class II histocompatibility antigen, DR-1 beta chain-like [K06752]
106833849: HLA class II histocompatibility antigen, DQ beta 2 chain-like isoform X1 [K06752]
106834610: HLA class II histocompatibility antigen, DM alpha chain isoform X1 [K06752]
106834611: HLA class II histocompatibility antigen, DM beta chain isoform X1 [K06752]
106834616: HLA class II histocompatibility antigen, DO beta chain-like isoform X1 [K06752]
106834617: DLA class II histocompatibility antigen, DR-1 beta chain [K06752]
106834618: DLA class II histocompatibility antigen, DR-1 beta chain isoform X1 [K06752]
106834623: LOW QUALITY PROTEIN: HLA class II histocompatibility antigen, DQ beta 2 chain [K06752]
106834624: HLA class II histocompatibility antigen, DQ alpha 2 chain-like isoform X4 [K06752]
106834625: HLA class II histocompatibility antigen, DQ alpha 2 chain-like [K06752]
106834638: HLA class II histocompatibility antigen, DO alpha chain [K06752]
123288219: DLA class II histocompatibility antigen, DR-1 beta chain-like [K06752]
CXADR (106823956): coxsackievirus and adenovirus receptor [K06788]
106827306: immunoglobulin heavy chain [K06856]
PRF1 (106830640): perforin-1 [K07818]
RAC2 (106837585): ras-related C3 botulinum toxin substrate 2 isoform X1 [K07860]
RAC3 (106846070): ras-related C3 botulinum toxin substrate 3 isoform X1 [K07861]
106826627: cytochrome c [K08738]
CYCS (106829744): cytochrome c [K08738]
ABL2 (106833930): tyrosine-protein kinase ABL2 isoform X2 [K08887; EC 2.7.10.2]
DMD (106848002): dystrophin [K10366]
106833872: uncharacterized protein LOC106833872 [K10785]
106842561: uncharacterized protein LOC106842561 [K10785]
SGCD (106832120): delta-sarcoglycan [K12563]
SGCG (106832452): gamma-sarcoglycan [K12564]
SGCA (106826322): alpha-sarcoglycan [K12565]
SGCB (106844716): beta-sarcoglycan [K12566]
CAV3 (106841765): caveolin-3 [K12959]
NOS1 (106839766): LOW QUALITY PROTEIN: nitric oxide synthase, brain [K13240; EC 1.14.13.39]
MYH6 (106840636): myosin heavy chain 6/7 [K17751]
123283050: myosin heavy chain 6/7 [K17751]
SSPN (106834888): sarcospan [K22194]
SNTA1 (106823228): alpha-syntrophin [K24063]
SNTB2 (106822489): beta-syntrophin [K24064]
SNTB1 (106840118): beta-syntrophin [K24064]
DTNA (106823544): dystrobrevin alpha [K26998]
SGCE (106838931): epsilon-sarcoglycan [K27061]
SGCZ (106835464): zeta-sarcoglycan [K27062]
